Proteasome - Natronomonas moolapensis
KEGG pathway nmo03050
Organism: Natronomonas moolapensis (Prokaryotes > Archaea > Methanobacteriota > Natronomonas)
Derived from the reference map by orthology, which does not show that the pathway is active here.
Class: Genetic Information Processing > Folding, sorting and degradation

## Genes
- pan1 (Nmlp_1184): proteasome-activating nucleotidase [K03420]
- pan2 (Nmlp_1703): proteasome-activating nucleotidase [K03420]
- psmA (Nmlp_2371): proteasome alpha subunit [K03432; EC 3.4.25.1]
- psmB (Nmlp_2866): proteasome beta subunit [K03433; EC 3.4.25.1]
